EMBL GEMs Microbacterium paludicola CC3: Inorganic Ion Transport and Metabolism
Organism: Microbacterium paludicola CC3
20 reactions and 17 genes.
The model file names no subsystems; reactions are grouped by the subsystem or pathway that their identifiers have in BiGG, VMH, KEGG or MetaCyc, so a group may be only a fragment of its pathway.

- Calcium [cytosol] + Sodium [periplasm] <-> Sodium [cytosol] + Calcium [periplasm]. Calcium / sodium antiporter (1:1), encoded by WP_071918481.1.
- Reduced FMN + Methanesulfonate + O2 -> Formaldehyde + FMN + H+ + H2O + Sulfite in the cytosol. FMNH2-dependent monooxygenase (methanesulfonate) (EC 1.14.14.5), encoded by WP_071918779.1 or WP_071919462.1.
- ATP [cytosol] + H2O [cytosol] + Fe2+ [periplasm] -> ADP [cytosol] + Fe2+ [cytosol] + H+ [cytosol] + Phosphate [cytosol]. Iron (II) transport via ABC system (periplasm), encoded by WP_023951132.1.
- ATP [cytosol] + H2O [cytosol] + Fe-enterobactin [periplasm] -> ADP [cytosol] + Fe-enterobactin [cytosol] + H+ [cytosol] + Phosphate [cytosol]. Fe-enterobactin transport via ABC system (periplasm) (EC 3.6.3.34), encoded by WP_023951947.1 and WP_023951949.1 and WP_023953285.1 and WP_081731820.1.
- Flavin adenine dinucleotide reduced + 2 Fe-enterobactin -> 2 Enterochelin + Flavin adenine dinucleotide oxidized + 2 Fe2+ + 2 H+ in the cytosol. Fe-enterobactin reduction (Fe(III)-unloading), no gene assigned.
- Enterochelin [periplasm] + H+ [periplasm] -> H+ [cytosol] + Enterochelin [extracellular space]. Enterochelin transport (secretion periplasm), no gene assigned.
- Potassium [cytosol] + H+ [periplasm] -> H+ [cytosol] + Potassium [periplasm]. Potassium transport out via proton antiport (periplasm), encoded by WP_083990584.1.
- ATP [cytosol] + H2O [cytosol] + Magnesium [periplasm] -> ADP [cytosol] + H+ [cytosol] + Magnesium [cytosol] + Phosphate [cytosol]. Magnesium (Mg+2) ABC transporter (ubtake, periplasm) (EC 3.6.3.2), encoded by WP_071917964.1 or WP_071918007.1.
- Sodium [cytosol] + 2 H+ [periplasm] -> 2 H+ [cytosol] + Sodium [periplasm]. Sodium proton antiporter (H:NA is 2) (periplasm), encoded by WP_071919018.1.
- Sodium [cytosol] + H+ [periplasm] -> H+ [cytosol] + Sodium [periplasm]. Sodium transport out via proton antiport (cytoplasm to periplasm), encoded by WP_083990584.1.
- Ammonium [periplasm] <-> Ammonium [cytosol]. Ammonia reversible transport (periplasm), spontaneous (no gene).
- H+ [periplasm] + Nitrite [periplasm] <-> H+ [cytosol] + Nitrite [cytosol]. Nitrite transport in via proton symport, reversible (periplasm), encoded by WP_023951151.1.
- Co2+ [cytosol] + H+ [periplasm] -> H+ [cytosol] + Co2+ [periplasm]. Cobalt (Co+2) transport out via proton antiport (periplasm), encoded by WP_023953607.1.
- Co2+ [periplasm] -> Co2+ [cytosol]. Cobalt transport in via permease (no H+), no gene assigned.
- Mn2+ [cytosol] + H+ [periplasm] -> H+ [cytosol] + Mn2+ [periplasm]. Manganese (Mn+2) transport out via proton antiport (periplasm), encoded by WP_023953607.1.
- ATP [cytosol] + H2O [cytosol] + Mn2+ [periplasm] -> ADP [cytosol] + H+ [cytosol] + Mn2+ [cytosol] + Phosphate [cytosol]. Manganese Mn2 transport via ABC system periplasm (EC 3.6.3.35), encoded by WP_064956124.1 and WP_071918275.1 and WP_071918947.1.
- Nickel [cytosol] + H+ [periplasm] -> H+ [cytosol] + Nickel [periplasm]. Nickle (Ni+2) transport out via proton antiport (periplasm), encoded by WP_023953607.1.
- Nickel [periplasm] -> Nickel [cytosol]. Nickel (+2) transport in via permease (no H+), no gene assigned.
- Zinc [cytosol] + H+ [periplasm] -> H+ [cytosol] + Zinc [periplasm]. Zinc (Zn+2) transport out via proton antiport (periplasm), encoded by WP_023953607.1.
- ATP [cytosol] + H2O [cytosol] + Zinc [periplasm] -> ADP [cytosol] + H+ [cytosol] + Phosphate [cytosol] + Zinc [cytosol]. Zinc (Zn+2) transport via ABC system (periplasm) (EC 3.6.3.5), encoded by WP_064956124.1 and WP_071918275.1 and WP_071918947.1.